Lipopolysaccharide biosynthesis in Methylobacter tundripaludum

Class: Bacterial outer membrane biogenesis. Proteins placed by automatic annotation (unreviewed entries).

Member: 3-deoxy-8-phosphooctulonate synthase (EC 2.5.1.55). Genes: kdsA (B0F88_11631, A0A2S6GN33)
  D-arabinose 5-phosphate + phosphoenolpyruvate + H2O = 3-deoxy-alpha-D-manno-2-octulosonate-8-phosphate + phosphate [RHEA:14053]
